A KEGG organism pathway
Organism: Maritalea myrionectae (Prokaryotes > Bacteria > Alphaproteobacteria > Maritalea)
The steps and any description are KEGG's general ones. This genome's genes are matched to them by orthology.

[Reaction sequence 1]
1. L-Leucine <=> 4-Methyl-2-oxopentanoate. L-Leucine + 2-Oxoglutarate <=> 4-Methyl-2-oxopentanoate + L-Glutamate (R01090, EC 2.6.1.42). Catalysed by branched-chain amino acid aminotransferase: MXMO3_01278.
2. 4-Methyl-2-oxopentanoate + Enzyme N6-(lipoyl)lysine => [Dihydrolipoyllysine-residue (2-methylpropanoyl)transferase] S-(3-methylbutanoyl)dihydrolipoyllysine. 4-Methyl-2-oxopentanoate + Thiamin diphosphate <=> 3-Methyl-1-hydroxybutyl-ThPP + CO2 (R07601, EC 1.2.4.4). Catalysed by 2-oxoisovalerate dehydrogenase E1 component subunit alpha: MXMO3_00118; 2-oxoisovalerate dehydrogenase E1 component subunit beta: MXMO3_00119. Then: 3-Methyl-1-hydroxybutyl-ThPP + Enzyme N6-(lipoyl)lysine <=> [Dihydrolipoyllysine-residue (2-methylpropanoyl)transferase] S-(3-methylbutanoyl)dihydrolipoyllysine + Thiamin diphosphate (R07602, EC 1.2.4.4). Catalysed by 2-oxoisovalerate dehydrogenase E1 component subunit alpha: MXMO3_00118; 2-oxoisovalerate dehydrogenase E1 component subunit beta: MXMO3_00119.
3. [Dihydrolipoyllysine-residue (2-methylpropanoyl)transferase] S-(3-methylbutanoyl)dihydrolipoyllysine => 3-Methylbutanoyl-CoA + Enzyme N6-(dihydrolipoyl)lysine. 3-Methylbutanoyl-CoA + Enzyme N6-(dihydrolipoyl)lysine <=> CoA + [Dihydrolipoyllysine-residue (2-methylpropanoyl)transferase] S-(3-methylbutanoyl)dihydrolipoyllysine (R04097, EC 2.3.1.168). Catalysed by 2-oxoisovalerate dehydrogenase E2 component (dihydrolipoyl transacylase): MXMO3_00120.
4. Enzyme N6-(dihydrolipoyl)lysine => Enzyme N6-(lipoyl)lysine. Enzyme N6-(dihydrolipoyl)lysine + NAD+ <=> Enzyme N6-(lipoyl)lysine + NADH + H+ (R07618, EC 1.8.1.4). Catalysed by dihydrolipoyl dehydrogenase: MXMO3_02099, MXMO3_00459.
5. From the product of step 3: 3-Methylbutanoyl-CoA => 3-Methylcrotonyl-CoA. 3-Methylbutanoyl-CoA + FAD <=> 3-Methylcrotonyl-CoA + FADH2 (R04095, EC 1.3.8.4, 1.3.8.7). Catalysed by acyl-CoA dehydrogenase: MXMO3_02965; isovaleryl-CoA dehydrogenase: MXMO3_00101.
6. 3-Methylcrotonyl-CoA => 3-Methylglutaconyl-CoA. ATP + 3-Methylcrotonyl-CoA + HCO3- <=> ADP + Orthophosphate + 3-Methylglutaconyl-CoA (R04138, EC 6.4.1.4). Catalysed by 3-methylcrotonyl-CoA carboxylase alpha subunit: MXMO3_00097; 3-methylcrotonyl-CoA carboxylase beta subunit: MXMO3_00099.
7. 3-Methylglutaconyl-CoA <=> (S)-3-Hydroxy-3-methylglutaryl-CoA. (S)-3-Hydroxy-3-methylglutaryl-CoA <=> 3-Methylglutaconyl-CoA + H2O (R02085, EC 4.2.1.18). Catalysed by methylglutaconyl-CoA hydratase: MXMO3_00093.
8. (S)-3-Hydroxy-3-methylglutaryl-CoA => Acetoacetate. (S)-3-Hydroxy-3-methylglutaryl-CoA <=> Acetyl-CoA + Acetoacetate (R01360, EC 4.1.3.4). Catalysed by hydroxymethylglutaryl-CoA lyase: MXMO3_00096.

[Reaction sequence 2]
1. Propanoyl-CoA => (S)-Methylmalonyl-CoA. ATP + Propanoyl-CoA + HCO3- <=> ADP + Orthophosphate + (S)-Methylmalonyl-CoA (R01859, EC 6.4.1.3). Catalysed by propionyl-CoA carboxylase alpha subunit: MXMO3_01229; propionyl-CoA carboxylase beta subunit: MXMO3_01226.
2. (S)-Methylmalonyl-CoA <=> (R)-Methylmalonyl-CoA. (R)-Methylmalonyl-CoA <=> (S)-Methylmalonyl-CoA (R02765, EC 5.1.99.1). Catalysed by methylmalonyl-CoA/ethylmalonyl-CoA epimerase: MXMO3_01231.
3. (R)-Methylmalonyl-CoA <=> Succinyl-CoA (R00833, EC 5.4.99.2). Catalysed by methylmalonyl-CoA mutase: MXMO3_01230.

[Further reactions]
- L-Leucine <=> 4-Methyl-2-oxopentanoate. L-Leucine + H2O + NAD+ <=> 4-Methyl-2-oxopentanoate + Ammonia + NADH + H+ (R01088, EC 1.4.1.9). Catalysed by leucine dehydrogenase: MXMO3_03374.
- 3-Methyl-2-oxobutanoic acid + Thiamin diphosphate => 2-Methyl-1-hydroxypropyl-ThPP. 3-Methyl-2-oxobutanoic acid + Thiamin diphosphate <=> 2-Methyl-1-hydroxypropyl-ThPP + CO2 (R07599, EC 1.2.4.4). Catalysed by 2-oxoisovalerate dehydrogenase E1 component subunit alpha: MXMO3_00118; 2-oxoisovalerate dehydrogenase E1 component subunit beta: MXMO3_00119.
- 2-Methyl-1-hydroxypropyl-ThPP + Enzyme N6-(lipoyl)lysine <=> [Dihydrolipoyllysine-residue (2-methylpropanoyl)transferase] S-(2-methylpropanoyl)dihydrolipoyllysine + Thiamin diphosphate (R07600, EC 1.2.4.4). Catalysed by 2-oxoisovalerate dehydrogenase E1 component subunit alpha: MXMO3_00118; 2-oxoisovalerate dehydrogenase E1 component subunit beta: MXMO3_00119.
- (S)-3-Methyl-2-oxopentanoic acid + Thiamin diphosphate => 2-Methyl-1-hydroxybutyl-ThPP. (S)-3-Methyl-2-oxopentanoic acid + Thiamin diphosphate <=> 2-Methyl-1-hydroxybutyl-ThPP + CO2 (R07603, EC 1.2.4.4). Catalysed by 2-oxoisovalerate dehydrogenase E1 component subunit alpha: MXMO3_00118; 2-oxoisovalerate dehydrogenase E1 component subunit beta: MXMO3_00119.
- Enzyme N6-(lipoyl)lysine + 2-Methyl-1-hydroxybutyl-ThPP => [Dihydrolipoyllysine-residue (2-methylpropanoyl)transferase] S-(2-methylbutanoyl)dihydrolipoyllysine + Thiamin diphosphate. 2-Methyl-1-hydroxybutyl-ThPP + Enzyme N6-(lipoyl)lysine <=> [Dihydrolipoyllysine-residue (2-methylpropanoyl)transferase] S-(2-methylbutanoyl)dihydrolipoyllysine + Thiamin diphosphate (R07604, EC 1.2.4.4). Catalysed by 2-oxoisovalerate dehydrogenase E1 component subunit alpha: MXMO3_00118; 2-oxoisovalerate dehydrogenase E1 component subunit beta: MXMO3_00119.
- [Dihydrolipoyllysine-residue (2-methylpropanoyl)transferase] S-(2-methylbutanoyl)dihydrolipoyllysine => (S)-2-Methylbutanoyl-CoA + Enzyme N6-(dihydrolipoyl)lysine. (S)-2-Methylbutanoyl-CoA + Enzyme N6-(dihydrolipoyl)lysine <=> CoA + [Dihydrolipoyllysine-residue (2-methylpropanoyl)transferase] S-(2-methylbutanoyl)dihydrolipoyllysine (R03174, EC 2.3.1.168). Catalysed by 2-oxoisovalerate dehydrogenase E2 component (dihydrolipoyl transacylase): MXMO3_00120.
- (S)-2-Methylbutanoyl-CoA => 2-Methylbut-2-enoyl-CoA. (S)-2-Methylbutanoyl-CoA + Acceptor <=> 2-Methylbut-2-enoyl-CoA + Reduced acceptor (R03172, EC 1.3.8.7). Catalysed by acyl-CoA dehydrogenase: MXMO3_02965.
- 2-Methylbut-2-enoyl-CoA => (2S,3S)-3-Hydroxy-2-methylbutanoyl-CoA. (2S,3S)-3-Hydroxy-2-methylbutanoyl-CoA <=> 2-Methylbut-2-enoyl-CoA + H2O (R04204, EC 4.2.1.17). Catalysed by 3-hydroxyacyl-CoA dehydrogenase / enoyl-CoA hydratase / 3-hydroxybutyryl-CoA epimerase: MXMO3_00738.
- (2S,3S)-3-Hydroxy-2-methylbutanoyl-CoA <=> 2-Methylacetoacetyl-CoA. (2S,3S)-3-Hydroxy-2-methylbutanoyl-CoA + NAD+ <=> 2-Methylacetoacetyl-CoA + NADH + H+ (R04203, EC 1.1.1.35). Catalysed by 3-hydroxyacyl-CoA dehydrogenase / enoyl-CoA hydratase / 3-hydroxybutyryl-CoA epimerase: MXMO3_00738.
- Acetyl-CoA <=> Acetoacetyl-CoA. 2 Acetyl-CoA <=> CoA + Acetoacetyl-CoA (R00238, EC 2.3.1.9). Catalysed by acetyl-CoA C-acetyltransferase: MXMO3_00739, MXMO3_00066, MXMO3_00087.
- [Dihydrolipoyllysine-residue (2-methylpropanoyl)transferase] S-(2-methylpropanoyl)dihydrolipoyllysine => 2-Methylpropanoyl-CoA + Enzyme N6-(dihydrolipoyl)lysine. 2-Methylpropanoyl-CoA + Enzyme N6-(dihydrolipoyl)lysine <=> CoA + [Dihydrolipoyllysine-residue (2-methylpropanoyl)transferase] S-(2-methylpropanoyl)dihydrolipoyllysine (R02662, EC 2.3.1.168). Catalysed by 2-oxoisovalerate dehydrogenase E2 component (dihydrolipoyl transacylase): MXMO3_00120.
- 2-Methylpropanoyl-CoA => 2-Methylprop-2-enoyl-CoA. 2-Methylpropanoyl-CoA + Acceptor <=> 2-Methylprop-2-enoyl-CoA + Reduced acceptor (R02661, EC 1.3.8.7). Catalysed by acyl-CoA dehydrogenase: MXMO3_02965.
- 2-Methylprop-2-enoyl-CoA => (S)-3-Hydroxyisobutyryl-CoA. 2-Methylprop-2-enoyl-CoA + H2O <=> (S)-3-Hydroxyisobutyryl-CoA (R04224, EC 4.2.1.17). Catalysed by 3-hydroxyacyl-CoA dehydrogenase / enoyl-CoA hydratase / 3-hydroxybutyryl-CoA epimerase: MXMO3_00738.
- (S)-3-Hydroxyisobutyrate <=> (S)-Methylmalonate semialdehyde. (S)-3-Hydroxyisobutyrate + NAD+ <=> (S)-Methylmalonate semialdehyde + NADH + H+ (R05066, EC 1.1.1.31). Catalysed by 3-hydroxyisobutyrate dehydrogenase: MXMO3_00084.
- (S)-Methylmalonate semialdehyde => Methylmalonate. (S)-Methylmalonate semialdehyde + NAD+ + H2O <=> Methylmalonate + NADH + H+ (R03869, EC 1.2.1.3). Catalysed by aldehyde dehydrogenase (NAD+): MXMO3_02210, MXMO3_03121.
- 3-Methylcrotonyl-CoA <=> 3-Hydroxyisovaleryl-CoA. 3-Hydroxyisovaleryl-CoA <=> 3-Methylcrotonyl-CoA + H2O (R04137, EC 4.2.1.17). Catalysed by 3-hydroxyacyl-CoA dehydrogenase / enoyl-CoA hydratase / 3-hydroxybutyryl-CoA epimerase: MXMO3_00738.
- Acetoacetate => Acetoacetyl-CoA. ATP + Acetoacetate + CoA <=> AMP + Diphosphate + Acetoacetyl-CoA (R01357, EC 6.2.1.16). Catalysed by acetoacetyl-CoA synthetase: MXMO3_00149.
- L-Valine <=> 3-Methyl-2-oxobutanoic acid. L-Valine + 2-Oxoglutarate <=> 3-Methyl-2-oxobutanoic acid + L-Glutamate (R01214, EC 2.6.1.42). Catalysed by branched-chain amino acid aminotransferase: MXMO3_01278.
- L-Valine <=> 3-Methyl-2-oxobutanoic acid. L-Valine + H2O + NAD+ <=> 3-Methyl-2-oxobutanoic acid + Ammonia + NADH + H+ (R01434, EC 1.4.1.9). Catalysed by leucine dehydrogenase: MXMO3_03374.
- 2-Methyl-3-oxopropanoate => Propanoyl-CoA. 2-Methyl-3-oxopropanoate + CoA + NAD+ <=> Propanoyl-CoA + CO2 + NADH + H+ (R00922, EC 1.2.1.27). Catalysed by malonate-semialdehyde dehydrogenase (acetylating) / methylmalonate-semialdehyde dehydrogenase: MXMO3_00081, MXMO3_02340, MXMO3_02575.
- L-Isoleucine <=> (S)-3-Methyl-2-oxopentanoic acid. L-Isoleucine + 2-Oxoglutarate <=> (S)-3-Methyl-2-oxopentanoic acid + L-Glutamate (R02199, EC 2.6.1.42). Catalysed by branched-chain amino acid aminotransferase: MXMO3_01278.
- L-3-Aminoisobutanoate <=> (S)-Methylmalonate semialdehyde. L-Alanine + (S)-Methylmalonate semialdehyde <=> Pyruvate + L-3-Aminoisobutanoate (R04187, EC 2.6.1.18). Catalysed by beta-alanine--pyruvate transaminase: MXMO3_02574.

This pathway is Valine, leucine and isoleucine degradation - Maritalea myrionectae.
KEGG pathway mmyr00280
Class: Metabolism > Amino acid metabolism

[Modules complete in this genome]
- Leucine degradation, leucine => acetoacetate + acetyl-CoA (M00036)
- Propanoyl-CoA metabolism, propanoyl-CoA => succinyl-CoA (M00741)
